Organism: Brassica napus
Source: MapMan bin assignment (PLAZA 5.0)

Genes assigned to this bin (39):
C06p46970 A06p13390 C03p92130 C05p55360 A10p24540 BNapus_Darmor_BZH_scaffold_149p00080 A10p16650 C05p05540 A08p01070 C01p52630 A03p06200 C08p50930 C05p14440 A10p15910 C03p01300 C05p15870 C07p39090 C04p38770 C09p04690 A03p20390 A10p06050 A09p66700 A09p04380 A05p36910 C08p03130
C03p07210 C09p50220 A06p12200 C09p51820 A07p30130 C03p23980 A07p38810 A10p05460 A06p39250 A05p42550 A08p35600 C09p63280 C05p62230 C06p34820

MapMan bin: Cell cycle organisation > DNA replication > telomere replication > telomeric dsDNA-binding protein
Identifier: 13.2.5.3
Parent bin: Cell cycle organisation > DNA replication > telomere replication
